RNA biosynthesis > RNA polymerase II-dependent transcription > transcription co-activation > MEDIATOR complex > regulatory kinase module > component MED12
Erigeron canadensis, MapMan bin assignment (PLAZA 5.0)

Identifier: 15.3.4.4.4.1
Parent bin: RNA biosynthesis > RNA polymerase II-dependent transcription > transcription co-activation > MEDIATOR complex > regulatory kinase module

Genes assigned to this bin (1):
- ECA240G3092
